Arginine and proline metabolism in Weissella jogaejeotgali FOL01
Subsystem of EMBL GEMs Weissella jogaejeotgali FOL01, a genome-scale metabolic model of Weissella jogaejeotgali FOL01. It holds 13 reactions and 9 genes.
The model file names no subsystems; reactions are grouped by the subsystem or pathway that their identifiers have in BiGG, VMH, KEGG or MetaCyc, so a group may be only a fragment of its pathway.

1. 4-aminobutyrate transaminase, EC 2.6.1.19
   4-Aminobutanoate + 2-Oxoglutarate → L-Glutamate + Succinic semialdehyde  (cytosol)
   Genes: WP_075269917.1

2. Glutamate 5-kinase, EC 2.7.2.11
   ATP + L-Glutamate → ADP + L-Glutamate 5-phosphate  (cytosol)
   Genes: WP_075270493.1

3. Glutamate-5-semialdehyde dehydrogenase, EC 1.2.1.41
   L-Glutamate 5-phosphate + H+ + Nicotinamide adenine dinucleotide phosphate - reduced → L-Glutamate 5-semialdehyde + Nicotinamide adenine dinucleotide phosphate + Phosphate  (cytosol)
   Genes: WP_075270492.1

4. L-glutamate 5-semialdehyde dehydratase (spontaneous)
   L-Glutamate 5-semialdehyde → 1-Pyrroline-5-carboxylate + H+ + H2O  (cytosol)
   Genes: none (spontaneous)

5. Pyrroline-5-carboxylate reductase, EC 1.5.1.2
   1-Pyrroline-5-carboxylate + 2 H+ + Nicotinamide adenine dinucleotide phosphate - reduced → Nicotinamide adenine dinucleotide phosphate + L-Proline  (cytosol)
   Genes: WP_075269073.1

6. Pyrroline-5-carboxylate reductase(nadh), EC 1.5.99.8
   1-Pyrroline-5-carboxylate + 2 H+ + Nicotinamide adenine dinucleotide - reduced → Nicotinamide adenine dinucleotide + L-Proline  (cytosol)
   Genes: WP_075269073.1

7. Succinate-semialdehyde dehydrogenase (NAD), EC 1.2.1.24
   H2O + Nicotinamide adenine dinucleotide + Succinic semialdehyde → 2 H+ + Nicotinamide adenine dinucleotide - reduced + Succinate  (cytosol)
   Genes: WP_075270462.1

8. Succinate-semialdehyde dehydrogenase (NADP), EC 1.2.1.79
   H2O + Nicotinamide adenine dinucleotide phosphate + Succinic semialdehyde → 2 H+ + Nicotinamide adenine dinucleotide phosphate - reduced + Succinate  (cytosol)
   Genes: WP_075270462.1

9. Carbamoyl-phosphate synthase (glutamine-hydrolysing), EC 6.3.5.5
   2 ATP + L-Glutamine + H2O + Bicarbonate → 2 ADP + Carbamoyl phosphate + L-Glutamate + 2 H+ + Phosphate  (cytosol)
   Genes: WP_075270282.1 and WP_075270283.1

10. Ornithine carbamoyltransferase, EC 2.1.3.3
   Carbamoyl phosphate + Ornithine ⇌ L-Citrulline + H+ + Phosphate  (cytosol)

11. Argininosuccinate synthase, EC 6.3.4.5
   L-Aspartate + ATP + L-Citrulline → AMP + N(omega)-(L-Arginino)succinate + H+ + Diphosphate  (cytosol)
   Genes: WP_075269051.1

12. Argininosuccinate lyase, EC 4.3.2.1
   N(omega)-(L-Arginino)succinate ⇌ L-Arginine + Fumarate  (cytosol)
   Genes: WP_075269052.1

13. Ornithine Decarboxylase, EC 4.1.1.17
   H+ + Ornithine → CO2 + Putrescine  (cytosol)